Fatty acid oxidation in Megamonas hypermegale ART12 1
Subsystem of AGORA2 Megamonas hypermegale ART12 1, a genome-scale metabolic model of Megamonas hypermegale ART12 1, version 2.01. It holds 9 reactions and 6 genes.
Reactions are grouped by the subsystem they have in other AGORA2 strains.

1. acetyl-CoA C-acyltransferase (butanoyl-CoA) (r), EC 2.3.1.16
   Acetyl-CoA + Butanoyl-CoA <=> 3-Oxohexanoyl-CoA + Coenzyme A  (cytoplasm)
   Genes: 657316.3.peg.1626 or 657316.3.peg.1626

2. acetyl-CoA C-acyltransferase (hexanoyl-CoA) (r), EC 2.3.1.16
   Acetyl-CoA + Hexanoyl-CoA (n-C6:0CoA) <=> 3-Oxooctanoyl-CoA + Coenzyme A  (cytoplasm)
   Genes: 657316.3.peg.1626

3. acetyl-CoA C-acyltransferase (octanoyl-CoA) (r), EC 2.3.1.16
   Acetyl-CoA + Octanoyl-CoA (n-C8:0CoA) <=> 3-Oxodecanoyl-CoA + Coenzyme A  (cytoplasm)
   Genes: 657316.3.peg.1626

4. acetyl-CoA C-acyltransferase (decanoyl-CoA) (r), EC 2.3.1.16
   Acetyl-CoA + Decanoyl-CoA (n-C10:0CoA) <=> 3-Oxododecanoyl-CoA + Coenzyme A  (cytoplasm)
   Genes: 657316.3.peg.1626

5. acetyl-CoA C-acyltransferase (dodecanoyl-CoA) (r), EC 2.3.1.16
   Acetyl-CoA + Dodecanoyl-CoA (n-C12:0CoA) <=> 3-Oxotetradecanoyl-CoA + Coenzyme A  (cytoplasm)
   Genes: 657316.3.peg.1626

6. acetyl-CoA C-acyltransferase (tetradecanoyl-CoA) (r), EC 2.3.1.16
   Acetyl-CoA + Tetradecanoyl-CoA (n-C14:0CoA) <=> 3-oxopalmitoyl-CoA(4-) + Coenzyme A  (cytoplasm)
   Genes: 657316.3.peg.1626

7. Acetyl Coenzyme A Carboxylase, EC 6.4.1.2
   Acetyl-CoA + ATP + Bicarbonate => ADP + proton + Malonyl-CoA + hydrogenphosphate  (cytoplasm)
   Genes: 657316.3.peg.511

8. Malonyl Coenzyme A-Acp Transacylase, EC 2.3.1.85
   acyl carrier protein + Malonyl-CoA <=> Coenzyme A + Malonyl-[acyl-carrier protein]  (cytoplasm)
   Genes: 657316.3.peg.1639 and 657316.3.peg.1640

9. Acetyl Coenzyme A Acp Transacylase, EC 2.3.1.38
   acyl carrier protein + Acetyl-CoA <=> Acetyl-ACP + Coenzyme A  (cytoplasm)
   Genes: 657316.3.peg.1635 and 657316.3.peg.1642